Pathway: Purine metabolism - Utexia brackfieldae
KEGG pathway ubr00230
Organism: Utexia brackfieldae (Prokaryotes > Bacteria > other Gammaproteobacteria > Utexia)
Genes are placed on KEGG's reference pathway by orthology. The organism may not use every step.
Only part of this genome's gene assignments is listed here.
Class: Metabolism > Nucleotide metabolism

## De novo purine biosynthesis, PRPP + glutamine => IMP (module M00048, complete in this genome)
Step 1: 5-Phospho-alpha-D-ribose 1-diphosphate + L-Glutamine => 5-Phosphoribosylamine. 5-Phosphoribosylamine + Diphosphate + L-Glutamate <=> L-Glutamine + 5-Phospho-alpha-D-ribose 1-diphosphate + H2O (R01072, EC 2.4.2.14). Catalysed by amidophosphoribosyltransferase: purF (RHO15_01885).
Step 2: 5-Phosphoribosylamine => 5'-Phosphoribosylglycinamide. ATP + 5-Phosphoribosylamine + Glycine <=> ADP + Orthophosphate + 5'-Phosphoribosylglycinamide (R04144, EC 6.3.4.13). Catalysed by phosphoribosylamine---glycine ligase: purD (RHO15_00930).
Step 3: 5'-Phosphoribosylglycinamide => 5'-Phosphoribosyl-N-formylglycinamide. 10-Formyltetrahydrofolate + 5'-Phosphoribosylglycinamide <=> Tetrahydrofolate + 5'-Phosphoribosyl-N-formylglycinamide (R04325, EC 2.1.2.2). Catalysed by phosphoribosylglycinamide formyltransferase 1: purN (RHO15_03590).
Step 4: 5'-Phosphoribosyl-N-formylglycinamide => 2-(Formamido)-N1-(5'-phosphoribosyl)acetamidine. ATP + 5'-Phosphoribosyl-N-formylglycinamide + L-Glutamine + H2O <=> ADP + Orthophosphate + 2-(Formamido)-N1-(5'-phosphoribosyl)acetamidine + L-Glutamate (R04463, EC 6.3.5.3). Catalysed by phosphoribosylformylglycinamidine synthase: purL (RHO15_09380).
Step 5: 2-(Formamido)-N1-(5'-phosphoribosyl)acetamidine => Aminoimidazole ribotide. ATP + 2-(Formamido)-N1-(5'-phosphoribosyl)acetamidine <=> ADP + Orthophosphate + Aminoimidazole ribotide (R04208, EC 6.3.3.1). Catalysed by phosphoribosylformylglycinamidine cyclo-ligase: purM (RHO15_03595).
Step 6: Aminoimidazole ribotide => 5-Carboxyamino-1-(5-phospho-D-ribosyl)imidazole. ATP + Aminoimidazole ribotide + HCO3- <=> ADP + Orthophosphate + 5-Carboxyamino-1-(5-phospho-D-ribosyl)imidazole (R07404, EC 6.3.4.18). Catalysed by 5-(carboxyamino)imidazole ribonucleotide synthase: purK (RHO15_04810).
Step 7: 5-Carboxyamino-1-(5-phospho-D-ribosyl)imidazole <=> 1-(5-Phospho-D-ribosyl)-5-amino-4-imidazolecarboxylate (R07405, EC 5.4.99.18). Catalysed by 5-(carboxyamino)imidazole ribonucleotide mutase: purE (RHO15_04805).
Step 8: 1-(5-Phospho-D-ribosyl)-5-amino-4-imidazolecarboxylate <=> 1-(5'-Phosphoribosyl)-5-amino-4-(N-succinocarboxamide)-imidazole. Reaction R04591.
Step 9: 1-(5'-Phosphoribosyl)-5-amino-4-(N-succinocarboxamide)-imidazole <=> 1-(5'-Phosphoribosyl)-5-amino-4-imidazolecarboxamide. 1-(5'-Phosphoribosyl)-5-amino-4-(N-succinocarboxamide)-imidazole <=> Fumarate + 1-(5'-Phosphoribosyl)-5-amino-4-imidazolecarboxamide (R04559, EC 4.3.2.2). Catalysed by adenylosuccinate lyase: purB (RHO15_05625).
Step 10: 1-(5'-Phosphoribosyl)-5-amino-4-imidazolecarboxamide => 1-(5'-Phosphoribosyl)-5-formamido-4-imidazolecarboxamide. 10-Formyltetrahydrofolate + 1-(5'-Phosphoribosyl)-5-amino-4-imidazolecarboxamide <=> Tetrahydrofolate + 1-(5'-Phosphoribosyl)-5-formamido-4-imidazolecarboxamide (R04560, EC 2.1.2.3). Catalysed by phosphoribosylaminoimidazolecarboxamide formyltransferase / IMP cyclohydrolase: purH (RHO15_00925).
Step 11: 1-(5'-Phosphoribosyl)-5-formamido-4-imidazolecarboxamide <=> IMP. IMP + H2O <=> 1-(5'-Phosphoribosyl)-5-formamido-4-imidazolecarboxamide (R01127, EC 3.5.4.10). Catalysed by phosphoribosylaminoimidazolecarboxamide formyltransferase / IMP cyclohydrolase: purH.

## Guanine ribonucleotide biosynthesis, IMP => GDP,GTP (module M00050, complete in this genome)
Step 1: IMP => Xanthosine 5'-phosphate. IMP + NAD+ + H2O <=> Xanthosine 5'-phosphate + NADH + H+ (R01130, EC 1.1.1.205). Catalysed by IMP dehydrogenase: guaB (RHO15_08420).
Step 2: Xanthosine 5'-phosphate => GMP. ATP + Xanthosine 5'-phosphate + Ammonia <=> AMP + Diphosphate + GMP (R01230, EC 6.3.5.2). Catalysed by GMP synthase (glutamine-hydrolysing): guaA (RHO15_07400). Alternatively: ATP + Xanthosine 5'-phosphate + L-Glutamine + H2O <=> AMP + Diphosphate + GMP + L-Glutamate (R01231, EC 6.3.5.2). Catalysed by GMP synthase (glutamine-hydrolysing): guaA.
Step 3: GMP <=> GDP. ATP + GMP <=> ADP + GDP (R00332, EC 2.7.4.8). Catalysed by guanylate kinase: gmk (RHO15_04080).
Step 4: GDP <=> GTP. ATP + GDP <=> ADP + GTP (R00330, EC 2.7.4.6). Catalysed by nucleoside-diphosphate kinase: ndk (RHO15_04670).

## Deoxyribonucleotide biosynthesis, ADP/GDP/CDP/UDP => dATP/dGTP/dCTP/dUTP (module M00053, complete in this genome)
Step 1: ADP => dADP. dADP + Thioredoxin disulfide + H2O <=> Thioredoxin + ADP (R02017, EC 1.17.4.1). Catalysed by ribonucleoside-diphosphate reductase alpha chain: nrdA (RHO15_10240); ribonucleoside-diphosphate reductase beta chain: nrdB (RHO15_10245).
Step 2: dADP <=> dATP. ATP + dADP <=> ADP + dATP (R01137, EC 2.7.4.6). Catalysed by nucleoside-diphosphate kinase: ndk.
Step 3: New starting compound: GDP => dGDP. dGDP + Thioredoxin disulfide + H2O <=> GDP + Thioredoxin (R02019, EC 1.17.4.1). Catalysed by ribonucleoside-diphosphate reductase alpha chain: nrdA; ribonucleoside-diphosphate reductase beta chain: nrdB.
Step 4: dGDP <=> dGTP. ATP + dGDP <=> ADP + dGTP (R01857, EC 2.7.4.6). Catalysed by nucleoside-diphosphate kinase: ndk.
Step 5: New starting compound: CDP => dCDP. dCDP + Thioredoxin disulfide + H2O <=> Thioredoxin + CDP (R02024, EC 1.17.4.1). Catalysed by ribonucleoside-diphosphate reductase alpha chain: nrdA; ribonucleoside-diphosphate reductase beta chain: nrdB.
Step 6: dCDP => dCTP. ATP + dCDP <=> ADP + dCTP (R02326, EC 2.7.4.6). Catalysed by nucleoside-diphosphate kinase: ndk.
Step 7: New starting compound: UDP => dUDP. dUDP + Thioredoxin disulfide + H2O <=> Thioredoxin + UDP (R02018, EC 1.17.4.1). Catalysed by ribonucleoside-diphosphate reductase alpha chain: nrdA; ribonucleoside-diphosphate reductase beta chain: nrdB.
Step 8: dUDP => dUTP. ATP + dUDP <=> ADP + dUTP (R02331, EC 2.7.4.6). Catalysed by nucleoside-diphosphate kinase: ndk.

## Adenine ribonucleotide biosynthesis, IMP => ADP,ATP (module M00049, complete in this genome)
Step 1: IMP => N6-(1,2-Dicarboxyethyl)-AMP. Reaction R01135.
Step 2: N6-(1,2-Dicarboxyethyl)-AMP => AMP. N6-(1,2-Dicarboxyethyl)-AMP <=> Fumarate + AMP (R01083, EC 4.3.2.2). Catalysed by adenylosuccinate lyase: purB.
Step 3: AMP <=> ADP. ATP + AMP <=> 2 ADP (R00127, EC 2.7.4.3). Catalysed by adenylate kinase: adk (RHO15_00330).
Step 4: ADP <=> ATP. ATP + NDP <=> ADP + Nucleoside triphosphate (R00331, EC 2.7.4.6). Catalysed by nucleoside-diphosphate kinase: ndk.

## Further reactions
Adenosine => Inosine. Adenosine + H2O <=> Inosine + Ammonia (R01560, EC 3.5.4.4). Catalysed by purine-nucleoside/S-methyl-5'-thioadenosine phosphorylase / adenosine deaminase: pgeF (RHO15_08650).
Inosine <=> Hypoxanthine. Inosine + Orthophosphate <=> Hypoxanthine + alpha-D-Ribose 1-phosphate (R01863, EC 2.4.2.1). Catalysed by purine-nucleoside/S-methyl-5'-thioadenosine phosphorylase / adenosine deaminase: pgeF.
5-Hydroxyisourate => 5-Hydroxy-2-oxo-4-ureido-2,5-dihydro-1H-imidazole-5-carboxylate. 5-Hydroxyisourate + H2O <=> 5-Hydroxy-2-oxo-4-ureido-2,5-dihydro-1H-imidazole-5-carboxylate (R06601, EC 3.5.2.17). Catalysed by 5-hydroxyisourate hydrolase: uraH (RHO15_08070).
Guanosine <=> Guanine. Guanosine + Orthophosphate <=> Guanine + alpha-D-Ribose 1-phosphate (R02147, EC 2.4.2.1). Catalysed by purine-nucleoside/S-methyl-5'-thioadenosine phosphorylase / adenosine deaminase: pgeF.
1-(5'-Phosphoribosyl)-5-amino-4-imidazolecarboxamide <=> 5-Amino-4-imidazolecarboxyamide. 1-(5'-Phosphoribosyl)-5-amino-4-imidazolecarboxamide + Diphosphate <=> 5-Amino-4-imidazolecarboxyamide + 5-Phospho-alpha-D-ribose 1-diphosphate (R04378, EC 2.4.2.7). Catalysed by adenine phosphoribosyltransferase: apt (RHO15_06085).
AMP => Adenine. AMP + H2O <=> Adenine + D-Ribose 5-phosphate (R00182, EC 3.2.2.4). Catalysed by pyrimidine/purine-5'-nucleotide nucleosidase: ppnN (RHO15_00610).
Hypoxanthine => IMP. IMP + Diphosphate <=> Hypoxanthine + 5-Phospho-alpha-D-ribose 1-diphosphate (R01132, EC 2.4.2.8). Catalysed by hypoxanthine phosphoribosyltransferase: hpt (RHO15_03980).
dAMP <=> dADP. ATP + dAMP <=> ADP + dADP (R01547, EC 2.7.4.3). Catalysed by adenylate kinase: adk.
dAMP <=> Deoxyadenosine. dAMP + H2O <=> Deoxyadenosine + Orthophosphate (R02088, EC 3.1.3.89). Catalysed by 5'-deoxynucleotidase: yfbR (RHO15_04220).
AMP <=> Adenine. AMP + Diphosphate <=> Adenine + 5-Phospho-alpha-D-ribose 1-diphosphate (R00190, EC 2.4.2.7). Catalysed by adenine phosphoribosyltransferase: apt.
Adenosine <=> Adenine. Adenosine + Orthophosphate <=> Adenine + alpha-D-Ribose 1-phosphate (R01561, EC 2.4.2.1). Catalysed by purine-nucleoside/S-methyl-5'-thioadenosine phosphorylase / adenosine deaminase: pgeF.
Xanthine => Xanthosine 5'-phosphate. Xanthosine 5'-phosphate + Diphosphate <=> Xanthine + 5-Phospho-alpha-D-ribose 1-diphosphate (R02142, EC 2.4.2.22, 2.4.2.8). Catalysed by hypoxanthine phosphoribosyltransferase: hpt; xanthine phosphoribosyltransferase: gpt (RHO15_06640).
Urea => HCO3- + Ammonia. Urea + 2 H2O <=> HCO3- + 2 Ammonia (R13420, EC 3.5.1.5). Catalysed by urease subunit gamma: RHO15_06685.
P1,P4-Bis(5'-adenosyl)tetraphosphate => ADP. P1,P4-Bis(5'-adenosyl)tetraphosphate + H2O <=> 2 ADP (R00125, EC 3.6.1.41). Catalysed by bis(5'-nucleosyl)-tetraphosphatase (symmetrical): apaH (RHO15_05000).
ATP => AMP. ATP + H2O <=> AMP + Diphosphate (R00087, EC 3.6.1.9). Catalysed by nucleoside triphosphate diphosphatase: mazG (RHO15_04525).
3',5'-Cyclic AMP => AMP. 3',5'-Cyclic AMP + H2O <=> AMP (R00191, EC 3.1.4.53). Catalysed by 3',5'-cyclic-AMP phosphodiesterase: cpdA (RHO15_09125).
ATP => dATP. ATP + Formate <=> dATP + CO2 + H2O (R11634, EC 1.1.98.6). Catalysed by ribonucleoside-triphosphate reductase (formate): nrdD (RHO15_09310).
Guanine => GMP. GMP + Diphosphate <=> Guanine + 5-Phospho-alpha-D-ribose 1-diphosphate (R01229, EC 2.4.2.22, 2.4.2.8). Catalysed by hypoxanthine phosphoribosyltransferase: hpt; xanthine phosphoribosyltransferase: gpt.
dGMP <=> Deoxyguanosine. dGMP + H2O <=> Deoxyguanosine + Orthophosphate (R01968, EC 3.1.3.89). Catalysed by 5'-deoxynucleotidase: yfbR.
dGMP <=> dGDP. ATP + dGMP <=> ADP + dGDP (R02090, EC 2.7.4.8). Catalysed by guanylate kinase: gmk.
N6-Succino-2-amino-2'-deoxyadenylate => dZMP. N6-Succino-2-amino-2'-deoxyadenylate <=> dZMP + Fumarate (R12851, EC 4.3.2.2). Catalysed by adenylosuccinate lyase: purB.
dZMP => dZDP. dZMP + ATP <=> dZDP + ADP (R12852, EC 2.7.4.8). Catalysed by guanylate kinase: gmk.
dZDP => dZTP. dZDP + ATP <=> dZTP + ADP (R12853, EC 2.7.4.6). Catalysed by nucleoside-diphosphate kinase: ndk.
dGTP => Deoxyguanosine. dGTP + H2O <=> Deoxyguanosine + Triphosphate (R01856, EC 3.1.5.1). Catalysed by dGTPase: dgt (RHO15_04815).
GTP => GMP. GTP + H2O <=> GMP + Diphosphate (R00426, EC 3.6.1.9). Catalysed by nucleoside triphosphate diphosphatase: mazG.
GTP => Guanosine 3'-diphosphate 5'-triphosphate. ATP + GTP <=> AMP + Guanosine 3'-diphosphate 5'-triphosphate (R00429, EC 2.7.6.5). Catalysed by GTP pyrophosphokinase: relA (RHO15_02515); GTP diphosphokinase / guanosine-3',5'-bis(diphosphate) 3'-diphosphatase: spoT (RHO15_04070).
Guanosine 3'-diphosphate 5'-triphosphate <=> Guanosine 3',5'-bis(diphosphate). Guanosine 3'-diphosphate 5'-triphosphate + H2O <=> Guanosine 3',5'-bis(diphosphate) + Orthophosphate (R03409, EC 3.6.1.11, 3.6.1.40). Catalysed by exopolyphosphatase / guanosine-5'-triphosphate,3'-diphosphate pyrophosphatase: ppx (RHO15_06825).
Guanosine 3',5'-bis(diphosphate) <=> GDP. Guanosine 3',5'-bis(diphosphate) + H2O <=> GDP + Diphosphate (R00336, EC 3.1.7.2). Catalysed by GTP diphosphokinase / guanosine-3',5'-bis(diphosphate) 3'-diphosphatase: spoT.
GTP => dGTP. GTP + Formate <=> dGTP + CO2 + H2O (R11633, EC 1.1.98.6). Catalysed by ribonucleoside-triphosphate reductase (formate): nrdD.
IDP <=> ITP. ATP + IDP <=> ADP + ITP (R00722, EC 2.7.4.6). Catalysed by nucleoside-diphosphate kinase: ndk.
ITP => IMP. ITP + H2O <=> IMP + Diphosphate (R00720, EC 3.6.1.66, 3.6.1.8). Catalysed by nucleoside triphosphate diphosphatase: mazG.
ADP-ribose => D-Ribose 5-phosphate. ADP-ribose + H2O <=> AMP + D-Ribose 5-phosphate (R01054, EC 3.6.1.13, 3.6.1.-). Catalysed by ADP-ribose diphosphatase: nudF (RHO15_09130).
alpha-D-Ribose 1-phosphate <=> D-Ribose 5-phosphate (R01057, EC 5.4.2.2). Catalysed by phosphoglucomutase: pgm (RHO15_08425).
dIDP <=> dITP. ATP + dIDP <=> ADP + dITP (R03530, EC 2.7.4.6). Catalysed by nucleoside-diphosphate kinase: ndk.

## Modules complete in this genome
De novo purine biosynthesis, PRPP + glutamine => IMP (M00048)
Adenine ribonucleotide biosynthesis, IMP => ADP,ATP (M00049)
Guanine ribonucleotide biosynthesis, IMP => GDP,GTP (M00050)
Deoxyribonucleotide biosynthesis, ADP/GDP/CDP/UDP => dATP/dGTP/dCTP/dUTP (M00053)
